Organism: Fusarium tjaetaba. Proteins placed by automatic annotation (unreviewed entries).

Sub-pathway: (R,R)-butane-2,3-diol from pyruvate
Step 2 of 3: acetolactate decarboxylase (EC 4.1.1.5). Genes: FTJAE_12389 (A0A8H5QPI6)
  (2S)-2-acetolactate + H(+) = (R)-acetoin + CO2 [RHEA:21580]

Pathway: (R,R)-butane-2,3-diol biosynthesis (polyol metabolism) in Fusarium tjaetaba.
